A KEGG organism pathway
Organism: Methanosarcina acetivorans (Prokaryotes > Archaea > Methanobacteriota > Methanosarcina)
The steps and any description are KEGG's general ones. This genome's genes are matched to them by orthology.

Reaction sequence 1 (genes listed for only part of it)
(1) Glycine + NAD+ => ADP-5-ethyl-4-methylthiazole-2-carboxylate. NAD+ + Glycine + Hydrogen sulfide <=> Nicotinamide + ADP-5-ethyl-4-methylthiazole-2-carboxylate + 3 H2O (R12026, EC 2.4.2.59). Catalysed by sulfide-dependent adenosine diphosphate thiazole synthase: MA_2851.
(2) ADP-5-ethyl-4-methylthiazole-2-carboxylate => 2-(2-Carboxy-4-methylthiazol-5-yl)ethyl phosphate. Reaction R10711. No gene is listed for this step.
(3) New starting compound: Aminoimidazole ribotide => 4-Amino-2-methyl-5-(phosphooxymethyl)pyrimidine. Aminoimidazole ribotide + S-Adenosyl-L-methionine <=> 4-Amino-2-methyl-5-(phosphooxymethyl)pyrimidine + 5'-Deoxyadenosine + L-Methionine + Formate + CO (R03472, EC 4.1.99.17). Catalysed by phosphomethylpyrimidine synthase: thiC (MA_0261), thiC (MA_1790), MA_4329.
(4) 4-Amino-2-methyl-5-(phosphooxymethyl)pyrimidine => 4-Amino-5-hydroxymethyl-2-methylpyrimidine diphosphate. ATP + 4-Amino-2-methyl-5-(phosphooxymethyl)pyrimidine <=> ADP + 4-Amino-5-hydroxymethyl-2-methylpyrimidine diphosphate (R04509, EC 2.7.4.7). Catalysed by hydroxymethylpyrimidine kinase / phosphomethylpyrimidine kinase / thiamine-phosphate diphosphorylase: thiD (MA_3197).
(5) 4-Amino-5-hydroxymethyl-2-methylpyrimidine diphosphate + 2-(2-Carboxy-4-methylthiazol-5-yl)ethyl phosphate => Thiamin monophosphate. 4-Amino-5-hydroxymethyl-2-methylpyrimidine diphosphate + 2-(2-Carboxy-4-methylthiazol-5-yl)ethyl phosphate <=> Thiamin monophosphate + Diphosphate + CO2 (R10712, EC 2.5.1.3). Catalysed by thiamine-phosphate pyrophosphorylase: thiE (MA_2722); hydroxymethylpyrimidine kinase / phosphomethylpyrimidine kinase / thiamine-phosphate diphosphorylase: thiD.
(6) Thiamin monophosphate => Thiamin diphosphate. ATP + Thiamin monophosphate <=> ADP + Thiamin diphosphate (R00617, EC 2.7.4.16). Catalysed by thiamine-monophosphate kinase: hypE (MA_0069).

Reaction sequence 2
(1) 5-(2-Hydroxyethyl)-4-methylthiazole => 4-Methyl-5-(2-phosphooxyethyl)thiazole. ATP + 5-(2-Hydroxyethyl)-4-methylthiazole <=> ADP + 4-Methyl-5-(2-phosphooxyethyl)thiazole (R04448, EC 2.7.1.50). Catalysed by hydroxyethylthiazole kinase: thiM (MA_2723).
(2) New starting compound: 4-Amino-5-hydroxymethyl-2-methylpyrimidine => 4-Amino-2-methyl-5-(phosphooxymethyl)pyrimidine. ATP + 4-Amino-5-hydroxymethyl-2-methylpyrimidine <=> ADP + 4-Amino-2-methyl-5-(phosphooxymethyl)pyrimidine (R03471, EC 2.7.1.49). Catalysed by hydroxymethylpyrimidine kinase / phosphomethylpyrimidine kinase / thiamine-phosphate diphosphorylase: thiD.
(3) 4-Amino-2-methyl-5-(phosphooxymethyl)pyrimidine => 4-Amino-5-hydroxymethyl-2-methylpyrimidine diphosphate. Reaction R04509 (thiD), as in step 4 of reaction sequence 1.
(4) 4-Amino-5-hydroxymethyl-2-methylpyrimidine diphosphate + 4-Methyl-5-(2-phosphooxyethyl)thiazole => Thiamin monophosphate. 4-Amino-5-hydroxymethyl-2-methylpyrimidine diphosphate + 4-Methyl-5-(2-phosphooxyethyl)thiazole <=> Diphosphate + Thiamin monophosphate (R03223, EC 2.5.1.3). Catalysed by thiamine-phosphate pyrophosphorylase: thiE; hydroxymethylpyrimidine kinase / phosphomethylpyrimidine kinase / thiamine-phosphate diphosphorylase: thiD.

Further reactions
Adenylyl-[sulfur-carrier protein] => Thiocarboxy-[sulfur-carrier protein]. [Enzyme]-S-sulfanylcysteine + Adenylyl-[sulfur-carrier protein] + Reduced acceptor <=> AMP + Thiocarboxy-[sulfur-carrier protein] + [Enzyme]-cysteine + Acceptor (R07461, EC 2.8.1.4). Catalysed by tRNA uracil 4-sulfurtransferase: thiI (MA_1466).
Thiamin monophosphate => Thiamine. Thiamin monophosphate + H2O <=> Thiamine + Orthophosphate (R02135, EC 3.1.3.1, 3.1.3.100). Catalysed by alkaline phosphatase: phoA (MA_4354); ribosome biogenesis GTPase / thiamine phosphate phosphatase: MA_3445.
Thiamin diphosphate => Thiamin monophosphate. Thiamin diphosphate + H2O <=> Thiamin monophosphate + Orthophosphate (R00615, EC 3.6.1.15, 3.6.1.-). Catalysed by nucleoside-triphosphatase: MA_3402; ribosome biogenesis GTPase / thiamine phosphate phosphatase: MA_3445.
Thiamin diphosphate => Thiamin triphosphate. Thiamin diphosphate + ADP <=> Thiamin triphosphate + AMP (R11319, EC 2.7.4.3). Catalysed by adenylate kinase: adk (MA_1096).
[Enzyme]-cysteine + L-Cysteine => [Enzyme]-S-sulfanylcysteine. [Enzyme]-cysteine + L-Cysteine <=> [Enzyme]-S-sulfanylcysteine + L-Alanine (R07460, EC 2.8.1.7). Catalysed by cysteine desulfurase: MA_0808, MA_2718, MA_3264.

Compounds on the reference map, across all species
NAD+; Pyridoxal phosphate; Pyruvate; Glycine; Thiamin diphosphate; L-Tyrosine; L-Cysteine; D-Glyceraldehyde 3-phosphate; Thiamine; Thiamin monophosphate; 4-Amino-5-hydroxymethyl-2-methylpyrimidine; Thiamine acetic acid; Thiamin triphosphate; Aminoimidazole ribotide; 5-(2-Hydroxyethyl)-4-methylthiazole; 4-Methyl-5-(2-phosphooxyethyl)thiazole; 4-Amino-2-methyl-5-(phosphooxymethyl)pyrimidine; 4-Amino-5-hydroxymethyl-2-methylpyrimidine diphosphate; Thiamine aldehyde; 1-Deoxy-D-xylulose 5-phosphate; Iminoglycine; Sulfur-carrier protein; [Enzyme]-cysteine; [Enzyme]-S-sulfanylcysteine; Adenylyl-[sulfur-carrier protein]; Thiocarboxy-[sulfur-carrier protein]; N-Formyl-4-amino-5-aminomethyl-2-methylpyrimidine; 2-[(2R,5Z)-2-Carboxy-4-methylthiazol-5(2H)-ylidene]ethyl phosphate; 2-(2-Carboxy-4-methylthiazol-5-yl)ethyl phosphate; 4-Amino-5-aminomethyl-2-methylpyrimidine; ADP-5-ethyl-4-methylthiazole-2-carboxylate

This pathway is Thiamine metabolism - Methanosarcina acetivorans.
KEGG pathway mac00730
Class: Metabolism > Metabolism of cofactors and vitamins

Modules complete in this genome
Thiamine biosynthesis, archaea, AIR (+ NAD+) => TMP/TPP (M00896)
Thiamine salvage pathway, HMP/HET => TMP (M00899)

Related pathways
Glycolysis / Gluconeogenesis; Purine metabolism; Glycine, serine and threonine metabolism; Cysteine and methionine metabolism; Phenylalanine, tyrosine and tryptophan biosynthesis; Vitamin B6 metabolism
